# Protein modification > acetylation

Organism: Lotus japonicus
Source: MapMan bin assignment (MapMan store resource 543)

Protein modification > acetylation > NatA/NatE N-terminal acetylase complexes (5):
lotjagi3g1v0014700, lotjagi1g1v0172200, lotjagi6g1v0259100, lotjagi3g1v0361700, lotjagi3g1v0118400

Protein modification > acetylation > NatB N-terminal acetylase complex (2):
lotjagi6g1v0108500, lotjagi5g1v0295500

Protein modification > acetylation > NatC N-terminal acetylase complex (3):
lotjagi4g1v0276000, lotjagi1g1v0633300, lotjagi6g1v0311100

Protein modification > acetylation > N-terminal acetylase (NatD) (1):
lotjagi2g1v0188300_lc

Protein modification > acetylation > N-terminal acetylase (NatF/NAA60) (1):
- lotjagi3g1v0542000

Protein modification > acetylation > N-terminal acetylase (NatG/NAA70) (3):
lotjagi2g1v0098700, lotjagi3g1v0237600_lc, lotjagi5g1v0274300

Protein modification > acetylation > protein deacetylase (2):
- lotjagi4g1v0009300
- lotjagi5g1v0261500_lc

Identifier: 18.2
Parent bin: Protein modification
Child terms with annotated genes: Protein modification > acetylation > NatA/NatE N-terminal acetylase complexes (5); Protein modification > acetylation > NatB N-terminal acetylase complex (2); Protein modification > acetylation > NatC N-terminal acetylase complex (3); Protein modification > acetylation > N-terminal acetylase (NatD) (1); Protein modification > acetylation > N-terminal acetylase (NatF/NAA60) (1); Protein modification > acetylation > N-terminal acetylase (NatG/NAA70) (3); Protein modification > acetylation > protein deacetylase (2)
